A KEGG organism pathway
Organism: Bacillaceae bacterium IKA-2 (Prokaryotes > Bacteria > Bacilli > unclassified Bacillaceae)
Genes are placed on KEGG's reference pathway by orthology. The organism may not use every step.
Only part of this genome's gene assignments is listed here.

Interactions and regulation (reference wiring, genes placed by orthology):
- Orthophosphate is linked to the complex of pstA + pstC (relation type not given).
- Orthophosphoric monoester is linked to the complex of phnC + phnE (relation type not given).
- Teichoic acid is linked to tagH (relation type not given).
- 4-Amino-5-hydroxymethyl-2-methylpyrimidine/N-Formyl-4-amino-5-aminomethyl-2-methylpyrimidine is linked to RJD24_10015 [thiX] (relation type not given).
- Sodium cation is linked to ccmA (relation type not given).
- Molybdate is linked to modA (relation type not given).
- L-Arginine/L-Lysine/L-Histidine is linked to the complex of RJD24_05300 [artP] + RJD24_05305 [artQ] (relation type not given).
- Maltose/Maltodextrin is linked to ugpC (relation type not given).
- Betaine/Choline/L-Proline is linked to RJD24_09940 [opuC] (relation type not given).
- Galactose oligosaccharide/Cyclomaltodextrin/Maltodextrin is linked to ugpC (relation type not given).
- L-Valine/L-Leucine/L-Isoleucine is linked to the complex of RJD24_09600 [livG]/RJD24_15265 [livG] + RJD24_09595 [livK]/RJD24_15245 [livK] (relation type not given).
- Melibiose/Raffinose/Isomaltotriose is linked to ugpC (relation type not given).
- Lactose/L-Arabinose is linked to RJD24_03150 [lacG] (relation type not given).
- Mannitol/D-Sorbitol is linked to ugpC (relation type not given).
- D-Methionine is linked to the complex of RJD24_09295 [metN] + RJD24_09300 [metI] + RJD24_09290 [metQ] (relation type not given).
- Sucrose/Maltose/alpha,alpha-Trehalose is linked to ugpC (relation type not given).
- Oligopeptide is linked to RJD24_17980 [oppD] (relation type not given).
- Cellobiose is linked to ugpC (relation type not given).
- alpha-1,5-L-Arabinobiose/alpha-1,5-L-Arabinotriose/alpha-1,5-L-Arabinotetraose is linked to ugpC (relation type not given).
- Chitobiose is linked to ugpC (relation type not given).
- D-Glucose/D-Mannose is linked to ugpC (relation type not given).
- Adenosine/Inosine/Uridine is linked to RJD24_03125 [nupB] (relation type not given).

Genes:
- RJD24_09600: ABC transporter ATP-binding protein [K01995]
- RJD24_15265: ABC transporter ATP-binding protein [K01995]
- RJD24_09595: substrate-binding domain-containing protein [K01999]
- RJD24_15245: ABC transporter substrate-binding protein [K01999]
- modA (RJD24_02855): molybdate transport system substrate-binding protein [K02020]
- pstC (RJD24_15785): phosphate transport system permease protein [K02037]
- pstA (RJD24_15780): phosphate transport system permease protein [K02038]
- phnC (RJD24_02720): phosphonate transport system ATP-binding protein [K02041; EC 7.3.2.2]
- phnC (RJD24_16815): phosphonate transport system ATP-binding protein [K02041; EC 7.3.2.2]
- phnE (RJD24_02725): phosphonate transport system permease protein [K02042]
- phnE (RJD24_16810): phosphonate transport system permease protein [K02042]
- RJD24_09295: ATP-binding cassette domain-containing protein [K02071]
- RJD24_09300: methionine ABC transporter permease [K02072]
- RJD24_09290: MetQ/NlpA family ABC transporter substrate-binding protein [K02073]
- RJD24_09940: glycine betaine ABC transporter substrate-binding protein [K05845]
- tagH (RJD24_02390): teichoic acid transport system ATP-binding protein [K09693; EC 7.5.2.4]
- ccmA (RJD24_01235): sodium transport system ATP-binding protein [K09697; EC 7.2.2.4]
- ftsX (RJD24_19385): cell division transport system permease protein [K09811]
- ftsE (RJD24_19390): cell division transport system ATP-binding protein [K09812]
- ugpC (RJD24_14545): multiple sugar transport system ATP-binding protein [K10112; EC 7.5.2.-]
- RJD24_03150: carbohydrate ABC transporter permease [K10190]
- RJD24_17980: ABC transporter ATP-binding protein [K15583]
- RJD24_10015: ABC transporter permease [K15599]
- cydC (RJD24_03460): ATP-binding cassette, subfamily C, bacterial CydC [K16012]
- cydC (RJD24_07665): ATP-binding cassette, subfamily C, bacterial CydC [K16012]
- cydD (RJD24_03455): ATP-binding cassette, subfamily C, bacterial CydD [K16013]
- cydD (RJD24_07660): ATP-binding cassette, subfamily C, bacterial CydD [K16013]
- RJD24_05305: amino acid ABC transporter permease [K17077]
- RJD24_09550: ABC transporter transmembrane domain-containing protein [K18889]
- RJD24_12850: ABC transporter transmembrane domain-containing protein [K18889]
- RJD24_13755: ABC transporter ATP-binding protein [K18889]
- RJD24_05300: transporter substrate-binding domain-containing protein [K23059]
- RJD24_03125: ABC transporter permease [K23535]

The pathway described above: ABC transporters - Bacillaceae bacterium IKA-2
KEGG pathway bbam02010
Class: Environmental Information Processing > Membrane transport
